Motor proteins - Natator depressus (flatback sea turtle)
KEGG pathway nds04814
Organism: Natator depressus (flatback sea turtle) (Eukaryotes > Animals > Reptiles > Testudines)
Genes are placed on KEGG's reference pathway by orthology. The organism may not use every step.
Only part of this genome's gene assignments is listed here.
Class: Cellular Processes > Cell motility

Genes:
DCTN1 (141986923): dynactin 1 [K04648]
MYL1 (141995640): myosin light chain 1 [K05738]
141987536: tubulin alpha chain-like [K07374]
141995692: tubulin alpha-4A chain [K07374]
TUBB4A (141975366): tubulin beta [K07375]
TUBB6 (141982503): tubulin beta [K07375]
141982653: tubulin beta [K07375]
141982657: tubulin beta [K07375]
TUBB3 (141996819): tubulin beta [K07375]
TUBB1 (141997398): tubulin beta [K07375]
TUBB (141998385): tubulin beta [K07375]
TUBB4B (142000062): tubulin beta [K07375]
MYO3A (141983223): myosin III [K08834; EC 2.7.11.1]
MYO3B (141995961): myosin III [K08834; EC 2.7.11.1]
TPM3 (141977082): tropomyosin 3 [K09290]
MYL2 (141999190): myosin regulatory light chain 2 [K10351]
141976241: myosin heavy chain 9/10/11/14 [K10352]
MYH9 (141979036): myosin heavy chain 9/10/11/14 [K10352]
MYH11 (141994904): myosin heavy chain 9/10/11/14 [K10352]
MYH10 (141998183): myosin heavy chain 9/10/11/14 [K10352]
ACTA1 (141985081): actin, alpha skeletal muscle [K10354]
MYO1A (141974782): myosin I [K10356]
141977388: myosin I [K10356]
MYO1F (141977753): myosin I [K10356]
MYO1D (141978668): myosin I [K10356]
MYO1G (141983388): myosin I [K10356]
MYO1E (141995224): myosin I [K10356]
MYO1B (141996077): myosin I [K10356]
MYO1H (141999419): myosin I [K10356]
MYO1C (142000511): myosin I [K10356]
141977786: myosin V [K10357]
MYO5B (141987212): myosin V [K10357]
MYO5C (141995254): myosin V [K10357]
MYO5A (141995255): myosin V [K10357]
MYO6 (141984700): myosin VI [K10358]
MYO7A (141989076): myosin VIIa [K10359]
MYO9B (141977989): myosin IX [K10360]
MYO9A (141995087): myosin IX [K10360]
MYO15A (141994638): myosin XV [K10361]
MYO15B (141998339): myosin XV [K10361]
MYO18B (141999579): myosin XVIII [K10362]
MYO18A (142000438): myosin XVIII [K10362]
CAPZA1 (141975559): F-actin-capping protein subunit alpha [K10364]
CAPZA2 (141980741): F-actin-capping protein subunit alpha [K10364]
CAPZA3 (141985315): F-actin-capping protein subunit alpha [K10364]
141995355: F-actin-capping protein subunit alpha [K10364]
CAPZB (141974315): F-actin-capping protein subunit beta [K10365]
TNNI1 (141975548): troponin I, slow skeletal muscle [K10371]
TNNT1 (141976716): troponin T, slow skeletal muscle [K10372]
TPM1 (141995184): tropomyosin 1 [K10373]
TPM2 (141987128): tropomyosin 2 [K10374]
TPM4 (141978009): tropomyosin 4 [K10375]
TUBG1 (141978706): tubulin gamma [K10389]
TUBD1 (142000435): tubulin delta [K10390]
TUBE1 (141984836): tubulin epsilon [K10391]
KIF1B (141974337): kinesin family member 1 [K10392]
KIF1C (141979001): kinesin family member 1 [K10392]
KIF1A (141994144): kinesin family member 1 [K10392]
KIF3A (141991980): kinesin family member 3A [K10394]
KIF4A (141994258): kinesin family member 4 [K10395]
KIF5A (141974818): kinesin family member 5 (plus-end-directed kinesin ATPase) [K10396; EC 5.6.1.3]
KIF5B (141983252): kinesin family member 5 (plus-end-directed kinesin ATPase) [K10396; EC 5.6.1.3]
KIF5C (141995866): kinesin family member 5 (plus-end-directed kinesin ATPase) [K10396; EC 5.6.1.3]
KIF9 (141983376): kinesin family member 6/9 [K10397]
KIF6 (141985209): kinesin family member 6/9 [K10397]
KIF11 (141991059): kinesin family member 11 [K10398]
KIF12 (142000193): kinesin family member 12 [K10399]
KIF15 (141982932): kinesin family member 15 [K10400]
KIF18A (141990019): kinesin family member 18A [K10401]
141982353: kinesin family member 20 [K10402]
KIF20B (141991041): kinesin family member 20 [K10402]
KIF20A (141991800): kinesin family member 20 [K10402]
KIF26B (141985131): kinesin family member 26 [K10404]
KIF26A (141989527): kinesin family member 26 [K10404]
KIFC1 (141998962): kinesin family member C1 (minus-end-directed kinesin ATPase) [K10405; EC 5.6.1.4]
KIFC2 (141983509): kinesin family member C2/C3 [K10406]
KIFC3 (141996463): kinesin family member C2/C3 [K10406]
KLC3 (141976380): kinesin light chain [K10407]
KLC4 (141985548): kinesin light chain [K10407]
141989520: kinesin light chain [K10407]
KLC2 (141990520): kinesin light chain [K10407]
DNAH2 (141978883): dynein axonemal heavy chain [K10408]
DNAH5 (141982720): dynein axonemal heavy chain [K10408]
141982777: dynein axonemal heavy chain [K10408]
DNAH11 (141983086): dynein axonemal heavy chain [K10408]
DNAH14 (141984548): dynein axonemal heavy chain [K10408]
DNAH8 (141985205): dynein axonemal heavy chain [K10408]
DNAH6 (141987832): dynein axonemal heavy chain [K10408]
DNAH12 (141990486): dynein axonemal heavy chain [K10408]
DNAH1 (141990748): dynein axonemal heavy chain [K10408]
DNAH3 (141994869): dynein axonemal heavy chain [K10408]
DNAH7 (141996082): dynein axonemal heavy chain [K10408]
DNAH17 (141998621): dynein axonemal heavy chain [K10408]
DNAH9 (141998650): dynein axonemal heavy chain [K10408]
DNAH10 (141999631): dynein axonemal heavy chain [K10408]
DNAI1 (141987166): dynein axonemal intermediate chain 1 [K10409]
DNAL1 (141989197): dynein axonemal light chain 1 [K10411]
DNAL4 (141979983): dynein axonemal light chain 4 [K10412]
DYNC1H1 (141989497): dynein cytoplasmic 1 heavy chain [K10413]
141989498: dynein cytoplasmic 1 heavy chain [K10413]
DYNC2H1 (141990228): dynein cytoplasmic 2 heavy chain [K10414]
DYNC1I1 (141983134): dynein cytoplasmic 1 intermediate chain [K10415]
DYNC1I2 (141995970): dynein cytoplasmic 1 intermediate chain [K10415]
DYNC2LI1 (141985339): dynein cytoplasmic 2 light intermediate chain [K10417]
DYNLL1 (141999297): dynein light chain LC8-type [K10418]
DYNLL2 (142000309): dynein light chain LC8-type [K10418]
DYNLRB2 (141996630): dynein light chain roadblock-type [K10419]
DYNLRB1 (141997400): dynein light chain roadblock-type [K10419]
DYNLT1 (141985017): dynein light chain Tctex-type 1/3 [K10420]
DYNLT3 (141996577): dynein light chain Tctex-type 1/3 [K10420]
DCTN2 (141975006): dynactin 2 [K10424]
DCTN3 (141987160): dynactin 3 [K10425]
141988034: dynactin 3 [K10425]
DCTN4 (141991887): dynactin 4 [K10426]
DCTN5 (141994695): dynactin 5 [K10427]
DCTN6 (141985727): dynactin 6 [K10428]
DNAI2 (141998353): dynein axonemal intermediate chain 2 [K11143]
CENPE (141986313): centromeric protein E [K11498]
TNNC2 (141997843): troponin C, skeletal muscle [K12042]
TNNI2 (141989967): troponin I, fast skeletal muscle [K12043]
TNNI3 (141976714): troponin I, cardiac muscle [K12044]
TNNT2 (141975734): troponin T, cardiac muscle [K12045]
141989021: actin, alpha cardiac muscle [K12314]
ACTC1 (141989303): actin, alpha cardiac muscle [K12314]
ACTG2 (141978131): actin, gamma-enteric smooth muscle [K12315]
MYO10 (141982705): myosin X [K12559]
141995676: myosin X [K12559]
MYL3 (141983371): myosin light chain 3 [K12749]
141978401: myosin light chain 4 [K12750]
MYL5 (141987823): myosin regulatory light chain 5 [K12753]
MYL7 (141978177): myosin regulatory light chain 7 [K12754]
MYL9 (141997812): myosin regulatory light chain 9 [K12755]
MYL10 (142000188): myosin regulatory light chain 10 [K12756]
MYL11 (141988474): fast skeletal myosin light chain 2 [K12758]
STARD9 (141989207): StAR-related lipid transfer protein 9 [K16491]
HOOK3 (141987838): protein HOOK3 [K16536]
141978265: centractin [K16575]
ACTR1A (141991214): centractin [K16575]
ACTR10 (141989586): actin-related protein 10 [K16576]
BICDL2 (141989809): BICD family-like cargo adapter [K16756]
BICDL1 (141999399): BICD family-like cargo adapter [K16756]
KIF23 (141995429): kinesin family member 23 [K17387]
MYO16 (141993813): myosin XVI [K17481]
KIF13A (141982593): kinesin family member 13 [K17914]
KIF13B (141984384): kinesin family member 13 [K17914]
KIF14 (141992295): kinesin family member 14 [K17915]
KIF16B (141985469): kinesin family member 16B [K17916]
KIF25 (141984079): kinesin family member 25 [K18627]
KIF7 (141995333): kinesin family member 7 [K18806]
KIF3B (141997898): kinesin family member 3B [K20196]
KIF3C (141984338): kinesin family member 3C [K20197]
MYO7B (141994051): myosin VIIb [K21868]
KIF21B (141975684): kinesin family member 21 [K24185]
KIF21A (141980806): kinesin family member 21 [K24185]
KIF27 (141987649): kinesin family member 27 [K24186]
DNAI3 (141992393): dynein axonemal intermediate chain 3 [K24722]
DNAI4 (141992933): dynein axonemal intermediate chain 4 [K24723]
KIFAP3 (141992174): kinesin-associated protein 3 [K25388]
DYNLT2 (141984086): dynein light chain Tctex-type 2 [K25419]
DYNLT4 (141992990): dynein light chain Tctex-type 4 [K25420]
DYNLT5 (141992935): dynein light chain Tctex-type 5 [K25421]
MYO19 (142000606): myosin XIX [K25838]
KIF18B (141978432): kinesin family member 18B [K26156]
KIF19 (141998281): kinesin family member 19 [K26157]
